Pathway: Efferocytosis - Larimichthys crocea (large yellow croaker)
KEGG pathway lco04148
Organism: Larimichthys crocea (large yellow croaker) (Eukaryotes > Animals > Fishes > other Teleostei)
The steps and any description are KEGG's general ones. This genome's genes are matched to them by orthology.
Class: Cellular Processes > Transport and catabolism

## Interactions and regulation (reference wiring, genes placed by orthology)
* Key: -> activation, -| inhibition, => induced expression, =| repressed expression, --- binding, -+- dissociation, ..> indirect effect, -/- lost interaction, ... state change.
* casp3a/104928227 [CASP3] -> xkr9/xkr4
* casp3a/104928227 [CASP3] -| atp8a2 group (atp8a2, atp8a1, atp11c, atp11b, atp11a, 104929430 [ATP11])
* xkr9/xkr4 --- bsg
* xkr9/xkr4 ... Phosphatidylserine
* Phosphatidylserine --- mfge8b/104930529 [MFGE8]; gas6; pros1; adgrb1a/104921402 [ADGRB1]; stab1/stab2
* mfge8b/104930529 [MFGE8] --- itgav
* itgav --- itgb3a/itgb3/itgb5
* itgb3a/itgb3/itgb5 --- ptk2aa/104938545 [PTK2]
* ptk2aa/104938545 [PTK2] phosphorylates bcar1
* bcar1 --- crkl/crk/104919174 [CRK]
* crkl/crk/104919174 [CRK] -> dock1 (binding/association)
* dock1 -> rac1/rac1b
* rac1/rac1b -> abca7
* gas6 --- mertka; axl; tyro3
* mertka -> mapk3/mapk1 (indirect effect)
* mapk3/mapk1 => ptgs2b; atp2a1l group (atp2a1l, atp2a1, atp2a2b, atp2a3, 104926372 [ATP2A], 104937879 [ATP2A]) (indirect effect)
* ptgs2b -> Prostaglandin E2 (indirect effect)
* Prostaglandin E2 -> ptger2a group (ptger2a, ptger4a, ptger4c, ptger4b, 104938523 [PTGER2], 104928404 [PTGER4])
* ptger2a group -> creb1b/104928338 [CREB1] (indirect effect)
* creb1b/104928338 [CREB1] => tgfb1a
* atp2a1l group -| camk2b1 group (camk2b1, camk2d2, camk2d1, camk2b2, camk2g2, camk2a, 104921044 [CAMK2]) (indirect effect)
* camk2b1 group phosphorylates mapk13 group (mapk13, mapk12a, mapk12b, mapk11, mapk14a, mapk14b, zgc:171775)
* mapk13 group phosphorylates mapkapk2a/mapkapk2b
* mapkapk2a/mapkapk2b ... alox5a (phosphorylation)
* pros1 --- mertka; tyro3
* stab1/stab2 --- 104930763 [GULP1]
* 104930763 [GULP1] -> rac1/rac1b
* atp8a2 group --- tmem30b/104924631 [TMEM30]
* atp8a2 group ... Phosphatidylserine
* ATP --- p2ry2.1/p2ry6/104927652 [P2RY12]
* UTP --- p2ry2.1/p2ry6/104927652 [P2RY12]
* Sphingosine 1-phosphate --- s1pr1
* s1pr1 -> nfatc2a group (nfatc2a, nfatc2b, nfatc1, nfatc3a, nfatc4, 104926509 [NFATC1], 104927020 [NFATC3])
* nfatc2a group => hif1aa group (hif1aa, epas1a, hif1al, arnt)
* hif1aa group => epoa
* epoa --- epor
* epor -> jak2b/jak2a
* jak2b/jak2a phosphorylates mapk3/mapk1
* mapk3/mapk1 -> cebpb
* cebpb => pparg
* pparg --- rxraa/104922748 [RXRA]
* pparg => mertka; gas6; mfge8b/104930529 [MFGE8]; cd36
* thbs1b/thbs1a --- cd36
* cd36 -> map2k1/map2k2a/map2k2b (indirect effect)
* map2k1/map2k2a/map2k2b phosphorylates mapk3/mapk1
* ano6 group (ano6, ano3, ano4, ano5b, ano5a, ano11, ano7, ano9) ... Phosphatidylserine
* calr/calr3b/104940285 [CALR] --- lrp1ab/104929066 [LRP1]; c1qb/c1qa/c1qc
* c1qb/c1qa/c1qc --- lrp1ab/104929066 [LRP1]; scarf1
* lrp1ab/104929066 [LRP1] --- 104930763 [GULP1]
* scarf1 --- 104930763 [GULP1]
* pecam1a/pecam1b --- pecam1a/pecam1b
* pecam1a/pecam1b -> ptpn6
* adam17a group (adam17a, adam17b, adam10a, adam9b, adam9, 104931412 [ADAM10], si:ch1073-396h14.1) -| mertka
* megf11/megf10 --- c1qb/c1qa/c1qc; 104930763 [GULP1]
* 109143104 [SIRPA_B1_G] -> ptpn6; ptpn11b/ptpn11a; pecam1a/pecam1b
* rab5aa group (rab5aa, rab5ab, rab5b, rab5c, 104924139 [RAB5C]) --- tgfbrap1 group (tgfbrap1, vps11, vps16, vps18, vps33a, si:ch211-266g18.9)
* S-Adenosyl-L-methionine -> dnmt3ab/104926135 [DNMT3]
* dnmt3ab/104926135 [DNMT3] -| dusp8a group (dusp8a, dusp4, dusp5, dusp7, dusp16, dusp2, 104919616 [DUSP2S], si:ch211-195b15.8) (indirect effect)
* dusp8a group -| mapk3/mapk1
* NAD+ -> sirt1
* slc66a1/slc66a1l ... L-Arginine
* vps11 group (vps11, vps16, vps18, vps33a, vps39, vps41) --- 104933016 [RAB7A]/104933106 [RAB7A]/si:dkey-13a21.4
* lipf -> nr1h3; ppardb/pparg
* nr1h3 => abca7; tgfb1a
* pla2g15 -> ppardb/pparg

## Genes
* 104923720: cytochrome b-c1 complex subunit Rieske, mitochondrial [K00411; EC 7.1.1.8]
* uqcrfs1 (104939823): cytochrome b-c1 complex subunit Rieske, mitochondrial [K00411; EC 7.1.1.8]
* alox5a (104930113): arachidonate 5-lipoxygenase [K00461; EC 1.13.11.34]
* lipf (104936544): lysosomal acid lipase/cholesteryl ester hydrolase [K01052; EC 3.1.1.13]
* 104924732: caspase-1 isoform X1 [K01370; EC 3.4.22.36]
* arg1 (104938905): arginase-1 isoform X2 [K01476; EC 3.5.3.1]
* arg2 (104940036): arginase-2, mitochondrial [K01476; EC 3.5.3.1]
* odc1 (104923327): ornithine decarboxylase [K01581; EC 4.1.1.17]
* 104928227: caspase-3-like [K02187; EC 3.4.22.56]
* casp3a (104936945): caspase-3-like [K02187; EC 3.4.22.56]
* panx1 (104921924): pannexin 1 [K03443]
* pros1 (104922512): protein S [K03908]
* c1qb (104938337): complement C1q subcomponent subunit B-like [K03987]
* c1qa (104938335): complement C1q subcomponent subunit C [K03988]
* c1qc (104938336): complement C1q subcomponent subunit C-like [K03988]
* ptger2a (104929889): prostaglandin E2 receptor EP2 subtype [K04259]
* 104938523: prostaglandin E2 receptor EP2 subtype isoform X1 [K04259]
* ptger4a (104920834): prostaglandin E2 receptor EP4 subtype isoform X1 [K04261]
* ptger4c (104920997): prostaglandin E2 receptor EP4 subtype [K04261]
* 104928404: prostaglandin E2 receptor EP4 subtype [K04261]
* ptger4b (104935137): prostaglandin E2 receptor EP4 subtype [K04261]
* p2ry2.1 (104928509): P2Y purinoceptor 2 [K04269]
* p2ry6 (104928513): P2Y purinoceptor 6 isoform X1 [K04272]
* s1pr1 (104939430): sphingosine 1-phosphate receptor 1 [K04288]
* 104927652: P2Y purinoceptor 12 [K04298]
* map2k1 (104922316): dual specificity mitogen-activated protein kinase kinase 1 [K04368; EC 2.7.12.2]
* map2k2a (104920827): dual specificity mitogen-activated protein kinase kinase 2 [K04369; EC 2.7.12.2]
* map2k2b (104929670): dual specificity mitogen-activated protein kinase kinase 2-like isoform X1 [K04369; EC 2.7.12.2]
* mapk3 (104929510): mitogen-activated protein kinase 1 [K04371; EC 2.7.11.24]
* mapk1 (104932685): mitogen-activated protein kinase 1 [K04371; EC 2.7.11.24]
* rac1 (104918062): ras-related C3 botulinum toxin substrate 1 [K04392]
* rac1b (104918805): ras-related C3 botulinum toxin substrate 1 [K04392]
* casp7 (104927890): caspase-7 [K04397; EC 3.4.22.60]
* casp17 (104937898): caspase-3 isoform X1 [K04397; EC 3.4.22.60]
* 104919174: adapter molecule crk [K04438]
* crkl (104920095): crk-like protein [K04438]
* crk (104920874): adapter molecule crk [K04438]
* mapk13 (104919509): mitogen-activated protein kinase 13 [K04441; EC 2.7.11.24]
* mapk12a (104923726): mitogen-activated protein kinase 12 [K04441; EC 2.7.11.24]
* mapk12b (104924523): mitogen-activated protein kinase 12 isoform X1 [K04441; EC 2.7.11.24]
* mapk11 (104924524): mitogen-activated protein kinase 11 [K04441; EC 2.7.11.24]
* zgc:171775 (104925765): mitogen-activated protein kinase 14A [K04441; EC 2.7.11.24]
* mapk14a (104926599): mitogen-activated protein kinase 14A-like isoform X1 [K04441; EC 2.7.11.24]
* mapk14b (104939458): mitogen-activated protein kinase 14A isoform X1 [K04441; EC 2.7.11.24]
* mapkapk2a (104925241): MAP kinase-activated protein kinase 2 isoform X1 [K04443; EC 2.7.11.1]
* mapkapk2b (104927913): MAP kinase-activated protein kinase 2 [K04443; EC 2.7.11.1]
* 104926509: nuclear factor of activated T-cells, cytoplasmic 1 isoform X2 [K04446]
* nfatc1 (104931050): nuclear factor of activated T-cells, cytoplasmic 1 [K04446]
* jak2b (104918982): tyrosine-protein kinase JAK2 [K04447; EC 2.7.10.2]
* jak2a (104923637): tyrosine-protein kinase JAK2 [K04447; EC 2.7.10.2]
* 104919616: dual specificity protein phosphatase 7 [K04459; EC 3.1.3.16, 3.1.3.48]
* dusp8a (104920482): dual specificity protein phosphatase 8 isoform X1 [K04459; EC 3.1.3.16, 3.1.3.48]
* dusp4 (104921069): dual specificity protein phosphatase 4 [K04459; EC 3.1.3.16, 3.1.3.48]
* dusp5 (104922130): dual specificity protein phosphatase 5 [K04459; EC 3.1.3.16, 3.1.3.48]
* dusp7 (104931398): dual specificity protein phosphatase 7 [K04459; EC 3.1.3.16, 3.1.3.48]
* dusp16 (104933399): dual specificity protein phosphatase 16 [K04459; EC 3.1.3.16, 3.1.3.48]
* dusp2 (104934000): dual specificity protein phosphatase 2 [K04459; EC 3.1.3.16, 3.1.3.48]
* si:ch211-195b15.8 (104940092): uncharacterized protein LOC104940092 [K04459; EC 3.1.3.16, 3.1.3.48]
* ppardb (104933082): peroxisome proliferator-activated receptor delta [K04504]
* camk2b1 (104920649): calcium/calmodulin-dependent protein kinase type II delta chain isoform X1 [K04515; EC 2.7.11.17]
* 104921044: calcium/calmodulin-dependent protein kinase type II subunit gamma isoform X1 [K04515; EC 2.7.11.17]
* camk2d2 (104924351): calcium/calmodulin-dependent protein kinase type II delta 2 chain isoform X4 [K04515; EC 2.7.11.17]
* camk2d1 (104925006): calcium/calmodulin-dependent protein kinase type II delta 1 chain isoform X1 [K04515; EC 2.7.11.17]
* camk2b2 (104931702): calcium/calmodulin-dependent protein kinase type II subunit beta isoform X1 [K04515; EC 2.7.11.17]
* camk2g2 (104935860): calcium/calmodulin-dependent protein kinase type II subunit gamma isoform X1 [K04515; EC 2.7.11.17]
* camk2a (104936335): calcium/calmodulin-dependent protein kinase type II subunit alpha isoform X2 [K04515; EC 2.7.11.17]
* 104929066: low-density lipoprotein receptor-related protein 1 isoform X1 [K04550]
* lrp1ab (104932389): low-density lipoprotein receptor-related protein 1 isoform X1 [K04550]
* 104921402: adhesion G protein-coupled receptor B1 isoform X1 [K04596]
* adgrb1a (104937982): adhesion G protein-coupled receptor B1 isoform X1 [K04596]
* sphk1 (104925615): sphingosine kinase 1-like [K04718; EC 2.7.1.91]
* sphk1 (104938506): sphingosine kinase 1 isoform X1 [K04718; EC 2.7.1.91]
* sphk2 (104939955): sphingosine kinase 2 [K04718; EC 2.7.1.91]
* epor (104934504): erythropoietin receptor isoform X2 [K05079]
* axl (104934277): tyrosine-protein kinase receptor UFO [K05115; EC 2.7.10.1]
* tyro3 (104939628): tyrosine-protein kinase receptor TYRO3 [K05116; EC 2.7.10.1]
* mertka (104918594): tyrosine-protein kinase Mer [K05117; EC 2.7.10.1]
* epoa (104932935): erythropoietin isoform X1 [K05437]
* il10 (104925242): interleukin-10 [K05443]
* gas6 (104922503): growth arrest-specific 6 [K05464]
* abca7 (104928391): ATP-binding cassette sub-family A member 1 isoform X2 [K05641]
* ptpn6 (104932546): tyrosine-protein phosphatase non-receptor type 6 [K05697; EC 3.1.3.48]
* ptk2aa (104919513): focal adhesion kinase 1 isoform X1 [K05725; EC 2.7.10.2]
* 104938545: focal adhesion kinase 1 isoform X1 [K05725; EC 2.7.10.2]
* bcar1 (104939488): breast cancer anti-estrogen resistance protein 1 isoform X1 [K05726]
* 104926372: sarcoplasmic/endoplasmic reticulum calcium ATPase 2 isoform X2 [K05853; EC 7.2.2.10]
* atp2a1l (104926886): sarcoplasmic/endoplasmic reticulum calcium ATPase 1 isoform X1 [K05853; EC 7.2.2.10]
* atp2a1 (104929513): sarcoplasmic/endoplasmic reticulum calcium ATPase 1 isoform X1 [K05853; EC 7.2.2.10]
* atp2a2b (104931645): sarcoplasmic/endoplasmic reticulum calcium ATPase 2 isoform X1 [K05853; EC 7.2.2.10]
* atp2a3 (104931768): sarcoplasmic/endoplasmic reticulum calcium ATPase 3 isoform X1 [K05853; EC 7.2.2.10]
* 104937879: sarcoplasmic/endoplasmic reticulum calcium ATPase 2-like [K05853; EC 7.2.2.10]
* creb1b (104923591): cyclic AMP-responsive element-binding protein 1 isoform X1 [K05870]
* 104928338: cyclic AMP-responsive element-binding protein 1 isoform X2 [K05870]
* adam17a (104922135): disintegrin and metalloproteinase domain-containing protein 17 isoform X2 [K06059; EC 3.4.24.86]
* adam17b (104938532): disintegrin and metalloproteinase domain-containing protein 17 [K06059; EC 3.4.24.86]
* pla2g15 (104935936): group XV phospholipase A2 [K06129; EC 3.1.1.5]
* cd36 (104925323): platelet glycoprotein 4 [K06259]
* pecam1a (104929528): platelet endothelial cell adhesion molecule isoform X2 [K06471]
* pecam1b (109141883): platelet endothelial cell adhesion molecule-like isoform X2 [K06471]
* itgav (104935588): integrin alpha-V [K06487]
* itgb3a (104926218): integrin beta-3 [K06493]
* itgb3 (104930968): integrin beta-3 [K06493]
* bsg (104918752): basigin isoform X1 [K06535]
* 109143104: uncharacterized protein LOC109143104 [K06551]
* itgb5 (104926275): integrin beta-5 [K06588]
* adam10a (104924306): disintegrin and metalloproteinase domain-containing protein 10 isoform X1 [K06704; EC 3.4.24.81]
* 104931412: disintegrin and metalloproteinase domain-containing protein 10 [K06704; EC 3.4.24.81]
* si:ch1073-396h14.1 (109138148): disintegrin and metalloproteinase domain-containing protein 10 [K06704; EC 3.4.24.81]
* adam9b (104926903): disintegrin and metalloproteinase domain-containing protein 9 [K06834; EC 3.4.24.-]
* adam9 (104936535): disintegrin and metalloproteinase domain-containing protein 9 [K06834; EC 3.4.24.-]
* ptpn11b (104919515): tyrosine-protein phosphatase non-receptor type 11 isoform X4 [K07293; EC 3.1.3.48]
* ptpn11a (104934925): tyrosine-protein phosphatase non-receptor type 11 isoform X1 [K07293; EC 3.1.3.48]
* 104936587: solute carrier family 2, facilitated glucose transporter member 1-like [K07299]
* rab14l (104924883): ras-related protein Rab-14 [K07881]
* 104937950: ras-related protein Rab-14-like [K07881]
* rab5aa (104923118): ras-related protein Rab-5A [K07887]
* rab5ab (104931780): ras-related protein Rab-5A [K07887]
* rab5b (104938166): ras-related protein Rab-5B [K07888]
* 104924139: ras-related protein Rab-5C-like [K07889]
* rab5c (104926007): ras-related protein Rab-5C [K07889]
* 104933016: ras-related protein rab7 [K07897; EC 3.6.5.2]
* 104933106: ras-related protein rab7 [K07897; EC 3.6.5.2]
* si:dkey-13a21.4 (104939439): ras-related protein rab7 [K07897; EC 3.6.5.2]
* 104929831: ras-related protein Rab-17 [K07909]
* calr (104929336): calreticulin [K08057]
* calr3b (104931427): calreticulin [K08057]
* 104940285: calreticulin [K08057]
* 104918366: monocarboxylate transporter 1-like [K08179]
* 104928356: monocarboxylate transporter 1 [K08179]
* hif1aa (104921576): hypoxia-inducible factor 1 alpha [K08268]
* epas1a (104922402): hypoxia-inducible factor 1 alpha [K08268]
* hif1al (104931226): hypoxia-inducible factor 1 alpha [K08268]
* si:dkey-165a24.9 (109140133): G-protein coupled receptor 4 [K08426]
* 104922748: retinoid X receptor alpha [K08524]
* rxraa (104924865): retinoid X receptor alpha [K08524]
* pparg (104919339): peroxisome proliferator-activated receptor gamma [K08530]
* nr1h3 (104920625): liver X receptor alpha [K08536]
* cpt1ab (104920470): carnitine O-palmitoyltransferase 1, liver isoform isoform X1 [K08765; EC 2.3.1.21]
* cpt1a2b (104922940): carnitine O-palmitoyltransferase 1, liver isoform [K08765; EC 2.3.1.21]
* 104935904: carnitine O-palmitoyltransferase 1, liver isoform isoform X1 [K08765; EC 2.3.1.21]
* cpt1b (104940473): carnitine O-palmitoyltransferase 1, muscle isoform [K08765; EC 2.3.1.21]
* arnt (104920544): aryl hydrocarbon receptor nuclear translocator [K09097]
* cebpb (104919929): CCAAT/enhancer binding protein (C/EBP), beta [K10048]
* ch25hl1.1 (104917835): cholesterol 25-hydroxylase-like protein 1, member 1 [K10223; EC 1.14.99.38]
* ch25hl1.2 (104917877): cholesterol 25-hydroxylase-like protein 1, member 2 [K10223; EC 1.14.99.38]
* ch25hl2 (104926621): cholesterol 25-hydroxylase-like protein 2 [K10223; EC 1.14.99.38]
* ch25h (104936550): cholesterol 25-hydroxylase [K10223; EC 1.14.99.38]
* 109142690: cholesterol 25-hydroxylase-like protein [K10223; EC 1.14.99.38]
* sirt1 (104921892): NAD-dependent protein deacetylase sirtuin-1 [K11411; EC 2.3.1.286]
* ptgs2b (104921828): prostaglandin G/H synthase 2 [K11987; EC 1.14.99.1]
* sgk2b (104923042): serine/threonine-protein kinase Sgk1 isoform X1 [K13302; EC 2.7.11.1]
* sgk1 (104925665): serine/threonine-protein kinase Sgk1 isoform X2 [K13302; EC 2.7.11.1]
* si:ch211-195b13.1 (104937362): serine/threonine-protein kinase Sgk1 isoform X1 [K13302; EC 2.7.11.1]
* tgfb1a (109141681): transforming growth factor beta-1 proprotein [K13375]
* dock1 (104924776): dedicator of cytokinesis protein 1 isoform X1 [K13708]
* atp8a2 (104924965): phospholipid-transporting ATPase IB isoform X1 [K14802; EC 7.6.2.1]
* atp8a1 (104927925): phospholipid-transporting ATPase IA isoform X1 [K14802; EC 7.6.2.1]
* pla2g6 (104925446): 85/88 kDa calcium-independent phospholipase A2 isoform X1 [K16343; EC 3.1.1.4]
* thbs1b (104926707): thrombospondin-1-like [K16857]
* thbs1a (104934764): thrombospondin-1 [K16857]
* mfge8b (104922391): lactadherin isoform X2 [K17253]
* 104930529: EGF-like repeat and discoidin I-like domain-containing protein 3 isoform X1 [K17253]
* nfatc2a (104923880): nuclear factor of activated T-cells, cytoplasmic 2 isoform X2 [K17332]
* nfatc2b (104935381): nuclear factor of activated T-cells, cytoplasmic 2 [K17332]
* nfatc3a (104918786): nuclear factor of activated T-cells, cytoplasmic 3 isoform X1 [K17333]
* 104927020: nuclear factor of activated T-cells, cytoplasmic 3 [K17333]
* nfatc4 (104937656): nuclear factor of activated T-cells, cytoplasmic 4 [K17334]
* 104926135: DNA (cytosine-5)-methyltransferase 3A isoform X1 [K17398; EC 2.1.1.37]
* dnmt3ab (104929991): DNA (cytosine-5)-methyltransferase 3A isoform X2 [K17398; EC 2.1.1.37]
* stab2 (104934560): stabilin-2 [K19013]
* stab1 (104930703): stabilin-1 isoform X1 [K19020]
* ano5b (104919258): anoctamin-5 [K19480]
* ano5a (104932020): anoctamin-5 [K19480]
* ano3 (104932837): anoctamin-3 [K19498]
* ano4 (104922652): anoctamin-4 [K19499]
* ano6 (104932588): anoctamin-6 [K19500]
* ano11 (104927148): anoctamin-7 [K19501]
* ano7 (104938280): anoctamin-7 [K19501]
* ano9 (104932021): anoctamin-9 [K19503]
* tgfbrap1 (104920013): transforming growth factor-beta receptor-associated protein 1 [K20177]
* si:ch211-266g18.9 (104931617): transforming growth factor-beta receptor-associated protein 1 [K20177]
* vps11 (104935116): vacuolar protein sorting-associated protein 11 homolog [K20179]
* vps16 (104934016): vacuolar protein sorting-associated protein 16 homolog [K20180]
* vps18 (104929762): vacuolar protein sorting-associated protein 18 homolog [K20181]
* vps33a (104921712): vacuolar protein sorting-associated protein 33A [K20182]
* vps39 (104935355): vam6/Vps39-like protein isoform X1 [K20183]
* vps41 (104925286): vacuolar protein sorting-associated protein 41 homolog [K20184]
* 104930763: PTB domain-containing engulfment adapter protein 1 [K23285]
* slc66a1 (104919522): solute carrier family 66 (lysosomal lysine-arginine transporter), member 1 [K23678]
* slc66a1l (104924114): solute carrier family 66 (lysosomal lysine-arginine transporter), member 1 [K23678]
* megf11 (104922344): multiple epidermal growth factor-like domains protein 11 isoform X1 [K24068]
* megf10 (104937436): multiple epidermal growth factor-like domains protein 10 [K24068]
* scarf1 (104922875): scavenger receptor class F member 1 [K24318]
* xkr4 (104939012): XK-related protein 4 [K26811]
* xkr9 (104921411): XK-related protein 9 [K26814]
* atp11c (104923487): phospholipid-transporting ATPase IG isoform X1 [K26934; EC 7.6.2.1]
* atp11b (104923499): probable phospholipid-transporting ATPase IF isoform X2 [K26934; EC 7.6.2.1]
* atp11a (104929111): probable phospholipid-transporting ATPase IH isoform X1 [K26934; EC 7.6.2.1]
* 104929430: probable phospholipid-transporting ATPase IH isoform X1 [K26934; EC 7.6.2.1]
* 104924631: cell cycle control protein 50A [K26935]
* tmem30b (104931692): cell cycle control protein 50A isoform X2 [K26935]
